CG7668
Organism: Drosophila melanogaster

Receptors in cell-cell communication lists:
1. mys (Integrin beta-PS): listed by FlyPhoneDB2; other; moderate rank; prediction